Selenocysteinyl-tRNA(Sec) biosynthesis in Vibrio furnissii

Class: Aminoacyl-tRNA biosynthesis. Proteins placed by automatic annotation (unreviewed entries).

Sub-pathway: L-seryl-tRNA(Sec) from L-serine and tRNA(Sec)
Step 1 of 1: serine--tRNA ligase (EC 6.1.1.11). Genes: serS (AMR76_11545, A0A0Q2MCW2)
  tRNA(Sec) + L-serine + ATP = L-seryl-tRNA(Sec) + AMP + diphosphate + H(+) [RHEA:42580]
  tRNA(Ser) + L-serine + ATP = L-seryl-tRNA(Ser) + AMP + diphosphate + H(+) [RHEA:12292]

Sub-pathway: selenocysteinyl-tRNA(Sec) from L-seryl-tRNA(Sec) (bacterial route)
Step 1 of 1: L-seryl-tRNA(Sec) selenium transferase (EC 2.9.1.1). Genes: selA (AMR76_17455, A0A0Q2M9U2)
  L-seryl-tRNA(Sec) + selenophosphate + H(+) = L-selenocysteinyl-tRNA(Sec) + phosphate [RHEA:22728]
